# Carbohydrate metabolism > oxidative pentose phosphate pathway > non-oxidative phase > ribose 5-phosphate isomerase

Organism: Panicum hallii
Source: MapMan bin assignment (PLAZA 5.0)

Genes assigned to this bin (3):
- Pahal.7G093000
- Pahal.3G254800
- Pahal.2G044100

Identifier: 3.9.2.1
Parent bin: Carbohydrate metabolism > oxidative pentose phosphate pathway > non-oxidative phase
